Phytoene biosynthesis in Streptomyces natalensis ATCC 27448

Class: Carotenoid biosynthesis. Proteins placed by automatic annotation (unreviewed entries).

Other members. Genes: SNA_26290 (A0A0D7CFZ7)
